Photosynthesis > photophosphorylation > photosystem II > photosynthetic acclimation > non-photochemical quenching (NPQ) > qE/qZ-type quenching > xanthophyll cycle > violaxanthin de-epoxidase (VDE)
Cenchrus purpureus, MapMan bin assignment (PLAZA 5.0)

Identifier: 1.1.1.5.3.1.2.1
Parent bin: Photosynthesis > photophosphorylation > photosystem II > photosynthetic acclimation > non-photochemical quenching (NPQ) > qE/qZ-type quenching > xanthophyll cycle

Genes assigned to this bin (1):
- GWHGAORA023323
